One subsystem of EMBL GEMs Pseudoalteromonas citrea DSM 8771 NCIMB 1889, a genome-scale metabolic model of Pseudoalteromonas citrea DSM 8771 NCIMB 1889: 4 reactions and 1 gene.
The model file names no subsystems; reactions are grouped by the subsystem or pathway that their identifiers have in BiGG, VMH, KEGG or MetaCyc, so a group may be only a fragment of its pathway.

- Acetyl-CoA + Decanoyl CoA ⇌ 3-Oxododecanoyl-CoA + CoA in the cytosol. Acetyl CoA C acyltransferase  decanoyl CoA (EC 2.3.1.16), no gene assigned.
- Acetyl-CoA + Dodecanoyl CoA n C120CoA ⇌ 3-Oxotetradecanoyl-CoA + CoA in the cytosol. Acetyl CoA C acyltransferase  dodecanoyl CoA, no gene assigned.
- NAD+ + Decanoyl CoA ⇌ Trans-Dec-2-enoyl-CoA + H+ + NADH in the cytosol. Acyl CoA dehydrogenase  decanoyl CoA (EC 1.1.1, 1.3.99.3), encoded by WP_010363182.1.
- NAD+ + Dodecanoyl CoA n C120CoA ⇌ H+ + NADH + Trans Dodec 2 enoyl CoA in the cytosol. Acyl CoA dehydrogenase  dodecanoyl CoA, encoded by WP_010363182.1.

Subsystem: Lipids